1,6-anhydro-N-acetylmuramate degradation in Devosia soli

Class: Amino-sugar metabolism. Proteins placed by automatic annotation (unreviewed entries).

Member: N-acetylmuramic acid 6-phosphate etherase (EC 4.2.1.126). Genes: murQ (VW35_01245, A0A0F5LEN5)
  N-acetyl-D-muramate 6-phosphate + H2O = N-acetyl-D-glucosamine 6-phosphate + (R)-lactate [RHEA:26410]
